S-adenosyl-L-methionine biosynthesis in Chitinophaga tropicalis

Class: Amino-acid biosynthesis. Proteins placed by automatic annotation (unreviewed entries).

Sub-pathway: S-adenosyl-L-methionine from L-methionine
Step 1 of 1: methionine adenosyltransferase (EC 2.5.1.6). Genes: metK (GO493_07390, A0A7K1U137)
  L-methionine + ATP + H2O = S-adenosyl-L-methionine + phosphate + diphosphate [RHEA:21080]
